Organism: Triticum turgidum
Source: MapMan bin assignment (PLAZA 5.0)

Genes assigned to this bin (2):
- TRITD5Av1G104310
- TRITD5Bv1G084880

MapMan bin: Photosynthesis > photophosphorylation > cytochrome b6/f complex > assembly > CCS cytochrome f/c6 maturation system (system II) > assembly factor (Ccs5/CcdA)
Identifier: 1.1.2.9.2.3
Parent bin: Photosynthesis > photophosphorylation > cytochrome b6/f complex > assembly > CCS cytochrome f/c6 maturation system (system II)
